# Fatty acid elongation - Olsenella sp. oral taxon 807
KEGG pathway olo00062
Organism: Olsenella sp. oral taxon 807 (Prokaryotes > Bacteria > Actinomycetota > Olsenella)
Genes are placed on KEGG's reference pathway by orthology. The organism may not use every step.
Class: Metabolism > Lipid metabolism

Reactions
- 3-Oxoacyl-CoA <=> (3S)-3-Hydroxyacyl-CoA. (3S)-3-Hydroxyacyl-CoA + NAD+ <=> 3-Oxoacyl-CoA + NADH + H+ (R01778, EC 1.1.1.35). Catalysed by 3-hydroxyacyl-CoA dehydrogenase: ADJ70_07400.
- 3-Oxohexanoyl-CoA <=> (S)-Hydroxyhexanoyl-CoA. (S)-Hydroxyhexanoyl-CoA + NAD+ <=> 3-Oxohexanoyl-CoA + NADH + H+ (R04748, EC 1.1.1.35). Catalysed by 3-hydroxyacyl-CoA dehydrogenase: ADJ70_07400.
- 3-Oxooctanoyl-CoA <=> (S)-3-Hydroxyoctanoyl-CoA. (S)-3-Hydroxyoctanoyl-CoA + NAD+ <=> 3-Oxooctanoyl-CoA + NADH + H+ (R04745, EC 1.1.1.35). Catalysed by 3-hydroxyacyl-CoA dehydrogenase: ADJ70_07400.
- 3-Oxodecanoyl-CoA <=> (S)-Hydroxydecanoyl-CoA. (S)-Hydroxydecanoyl-CoA + NAD+ <=> 3-Oxodecanoyl-CoA + NADH + H+ (R04743, EC 1.1.1.35). Catalysed by 3-hydroxyacyl-CoA dehydrogenase: ADJ70_07400.
- 3-Oxododecanoyl-CoA <=> (S)-3-Hydroxydodecanoyl-CoA. (S)-3-Hydroxydodecanoyl-CoA + NAD+ <=> 3-Oxododecanoyl-CoA + NADH + H+ (R04741, EC 1.1.1.35). Catalysed by 3-hydroxyacyl-CoA dehydrogenase: ADJ70_07400.
- 3-Oxotetradecanoyl-CoA <=> (S)-3-Hydroxytetradecanoyl-CoA. (S)-3-Hydroxytetradecanoyl-CoA + NAD+ <=> 3-Oxotetradecanoyl-CoA + NADH (R04739, EC 1.1.1.35). Catalysed by 3-hydroxyacyl-CoA dehydrogenase: ADJ70_07400.
- 3-Oxopalmitoyl-CoA <=> (S)-3-Hydroxyhexadecanoyl-CoA. (S)-3-Hydroxyhexadecanoyl-CoA + NAD+ <=> 3-Oxopalmitoyl-CoA + NADH + H+ (R04737, EC 1.1.1.35). Catalysed by 3-hydroxyacyl-CoA dehydrogenase: ADJ70_07400.
